Organism: Paracoccus shanxieyensis. Proteins placed by automatic annotation (unreviewed entries).

Sub-pathway: S-adenosyl-L-methionine from L-methionine
Step 1 of 1: methionine adenosyltransferase (EC 2.5.1.6). Genes: metK (GL284_06400, A0A6L6ITW0)
  L-methionine + ATP + H2O = S-adenosyl-L-methionine + phosphate + diphosphate [RHEA:21080]

Pathway: S-adenosyl-L-methionine biosynthesis (amino-acid biosynthesis) in Paracoccus shanxieyensis.
